Pathway: Nonribosomal peptide structures - Rothia dentocariosa
KEGG pathway rdn01054
Organism: Rothia dentocariosa (Prokaryotes > Bacteria > Actinomycetota > Rothia)
Derived from the reference map by orthology, which does not show that the pathway is active here.
Class: Metabolism > Metabolism of terpenoids and polyketides

Genes:
HMPREF0733_10223: aspartate racemase [K01779; EC 5.1.1.13]
